Organism: Aminobacter aganoensis. Proteins placed by automatic annotation (unreviewed entries).

Sub-pathway: 7,8-diaminononanoate from 8-amino-7-oxononanoate (SAM route)
Step 1 of 1: adenosylmethionine--8-amino-7-oxononanoate transaminase (EC 2.6.1.62). Genes: bioA (GGR00_002277, A0A7X0KKY4)
  (8S)-8-amino-7-oxononanoate + S-adenosyl-L-methionine = S-adenosyl-4-methylsulfanyl-2-oxobutanoate + (7R,8S)-7,8-diammoniononanoate [RHEA:16861]

Sub-pathway: biotin from 7,8-diaminononanoate
Step 1 of 2: dethiobiotin synthase (EC 6.3.3.3). Genes: bioD (GGR00_002278, A0A7X0KKY7)
  (7R,8S)-7,8-diammoniononanoate + CO2 + ATP = (4R,5S)-dethiobiotin + ADP + phosphate + 3 H(+) [RHEA:15805]
  (7R,8S)-8-amino-7-(carboxyamino)nonanoate + ATP = (4R,5S)-dethiobiotin + ADP + phosphate + H(+) [RHEA:63684]
Step 2 of 2: biotin synthase (EC 2.8.1.6). Genes: bioB (GGR00_002280, A0A7X0KKZ0)
  (4R,5S)-dethiobiotin + (sulfur carrier)-SH + 2 reduced [2Fe-2S]-[ferredoxin] + 2 S-adenosyl-L-methionine = (sulfur carrier)-H + biotin + 2 5'-deoxyadenosine + 2 L-methionine + 2 oxidized [2Fe-2S]-[ferredoxin] [RHEA:22060]

Not placed at a step:
Member. Genes: bioZ (GGR00_002276, A0A7X0KKY2)
  malonyl-[ACP] + an acyl-CoA + H(+) = a 3-oxoacyl-[ACP] + CO2 + CoA [RHEA:44448]
  glutaryl-CoA + malonyl-[ACP] + H(+) = 3-oxo-6-carboxyhexanoyl-[ACP] + CO2 + CoA [RHEA:67904]

Pathway: biotin biosynthesis (cofactor biosynthesis) in Aminobacter aganoensis.
